# Protein translocation > endoplasmic reticulum

Organism: Vanilla planifolia
Source: MapMan bin assignment (PLAZA 5.0)

Protein translocation > endoplasmic reticulum > co-translational insertion system (23):
HPP92_004665 HPP92_005048 HPP92_005065 HPP92_005090 HPP92_005474 HPP92_007733 HPP92_008005 HPP92_012793 HPP92_013501 HPP92_015413 HPP92_015837 HPP92_017668 HPP92_018109 HPP92_018533 HPP92_019515 HPP92_021751 HPP92_023600 HPP92_024705 HPP92_024875 HPP92_026053 HPP92_026054 HPP92_026983 HPP92_028710

Protein translocation > endoplasmic reticulum > GET post-translational insertion system (4):
HPP92_022606, HPP92_021827, HPP92_002453, HPP92_011946

Identifier: 23.3
Parent bin: Protein translocation
Child terms with annotated genes: Protein translocation > endoplasmic reticulum > co-translational insertion system (23); Protein translocation > endoplasmic reticulum > GET post-translational insertion system (4)
